Translation factors in Aggregatibacter actinomycetemcomitans 4S

Genome GCF_023518055.1 (Gammaproteobacteria); 13 of 21 orthologous groups present.

- SUI1, Translation initiation factor 1 (eIF-1/SUI1) (COG0023): LIN98_RS08680 (WP_014167881.1, 105 aa)
- TufA, Translation elongation factor EF-Tu, a GTPase (COG0050): LIN98_RS01875 (WP_014167500.1, 394 aa)
- Pth, Peptidyl-tRNA hydrolase (COG0193; EC 3.1.1.29): LIN98_RS05380 (WP_005548480.1, 194 aa)
  an N-acyl-L-alpha-aminoacyl-tRNA + H2O = an N-acyl-L-amino acid + a tRNA + H(+)
- PrfA, Protein chain release factor RF1 (COG0216): LIN98_RS05240 (WP_005544683.1, 360 aa)
- Efp, Translation elongation factor P (EF-P)/translation initiation factor 5A (eIF-5A) (COG0231): LIN98_RS10210 (WP_005544066.1, 188 aa)
- Tsf, Translation elongation factor EF-Ts (COG0264): LIN98_RS03765 (WP_005568255.1, 282 aa)
- InfC, Translation initiation factor IF-3 (COG0290): LIN98_RS06715 (WP_071805301.1, 180 aa)
- InfA, Translation initiation factor IF-1 (COG0361): LIN98_RS04935 (WP_005541870.1, 72 aa)
- FusA, Translation elongation factor EF-G, a GTPase (COG0480): LIN98_RS01880 (WP_005589288.1, 700 aa)
- InfB, Translation initiation factor IF-2, a GTPase (COG0532): LIN98_RS07075 (WP_014167747.1, 830 aa)
- PrfB, Protein chain release factor PrfB (COG1186): LIN98_RS07705 (WP_181893445.1, 365 aa)
- SelB, Selenocysteine-specific translation elongation factor SelB (COG3276): LIN98_RS04370 (WP_005543542.1, 619 aa)
- PrfC, Peptide chain release factor RF-3 (COG4108): LIN98_RS07380 (WP_005567417.1, 527 aa)
Not found in this genome: SUI2 (COG1093), GCD2 (COG1184), eRF1 (COG1503), GCD7 (COG1601), TIF6 (COG1976), EFB1 (COG2092), TEF1 (COG5256), GCD11 (COG5257)
